Pathway: Valine, leucine and isoleucine degradation - Ruficoccus sp. ZRK36
KEGG pathway rufi00280
Organism: Ruficoccus sp. ZRK36 (Prokaryotes > Bacteria > Verrucomicrobiota > Ruficoccus)
Derived from the reference map by orthology, which does not show that the pathway is active here.
Only part of this genome's gene assignments is listed here.
Class: Metabolism > Amino acid metabolism

## Propanoyl-CoA metabolism, propanoyl-CoA => succinyl-CoA (module M00741, partly present)
Step 1: Propanoyl-CoA => (S)-Methylmalonyl-CoA. Reaction R01859.
Step 2: (S)-Methylmalonyl-CoA <=> (R)-Methylmalonyl-CoA. (R)-Methylmalonyl-CoA <=> (S)-Methylmalonyl-CoA (R02765, EC 5.1.99.1). Catalysed by methylmalonyl-CoA/ethylmalonyl-CoA epimerase: mce (K0V07_15820).
Step 3: (R)-Methylmalonyl-CoA <=> Succinyl-CoA (R00833, EC 5.4.99.2). Catalysed by methylmalonyl-CoA mutase: K0V07_15825, scpA (K0V07_15830).

## Further reactions
- L-Leucine <=> 4-Methyl-2-oxopentanoate. L-Leucine + 2-Oxoglutarate <=> 4-Methyl-2-oxopentanoate + L-Glutamate (R01090, EC 2.6.1.42). Catalysed by branched-chain amino acid aminotransferase: ilvE (K0V07_02765).
- 4-Methyl-2-oxopentanoate + Thiamin diphosphate => 3-Methyl-1-hydroxybutyl-ThPP. 4-Methyl-2-oxopentanoate + Thiamin diphosphate <=> 3-Methyl-1-hydroxybutyl-ThPP + CO2 (R07601, EC 1.2.4.4). Catalysed by 2-oxoisovalerate dehydrogenase E1 component: K0V07_03170.
- 3-Methyl-1-hydroxybutyl-ThPP + Enzyme N6-(lipoyl)lysine <=> [Dihydrolipoyllysine-residue (2-methylpropanoyl)transferase] S-(3-methylbutanoyl)dihydrolipoyllysine + Thiamin diphosphate (R07602, EC 1.2.4.4). Catalysed by 2-oxoisovalerate dehydrogenase E1 component: K0V07_03170.
- Enzyme N6-(dihydrolipoyl)lysine => Enzyme N6-(lipoyl)lysine. Enzyme N6-(dihydrolipoyl)lysine + NAD+ <=> Enzyme N6-(lipoyl)lysine + NADH + H+ (R07618, EC 1.8.1.4). Catalysed by dihydrolipoyl dehydrogenase: lpdA (K0V07_09405), lpdA (K0V07_14990).
- 3-Methyl-2-oxobutanoic acid + Thiamin diphosphate => 2-Methyl-1-hydroxypropyl-ThPP. 3-Methyl-2-oxobutanoic acid + Thiamin diphosphate <=> 2-Methyl-1-hydroxypropyl-ThPP + CO2 (R07599, EC 1.2.4.4). Catalysed by 2-oxoisovalerate dehydrogenase E1 component: K0V07_03170.
- 2-Methyl-1-hydroxypropyl-ThPP + Enzyme N6-(lipoyl)lysine <=> [Dihydrolipoyllysine-residue (2-methylpropanoyl)transferase] S-(2-methylpropanoyl)dihydrolipoyllysine + Thiamin diphosphate (R07600, EC 1.2.4.4). Catalysed by 2-oxoisovalerate dehydrogenase E1 component: K0V07_03170.
- (S)-3-Methyl-2-oxopentanoic acid + Thiamin diphosphate => 2-Methyl-1-hydroxybutyl-ThPP. (S)-3-Methyl-2-oxopentanoic acid + Thiamin diphosphate <=> 2-Methyl-1-hydroxybutyl-ThPP + CO2 (R07603, EC 1.2.4.4). Catalysed by 2-oxoisovalerate dehydrogenase E1 component: K0V07_03170.
- Enzyme N6-(lipoyl)lysine + 2-Methyl-1-hydroxybutyl-ThPP => [Dihydrolipoyllysine-residue (2-methylpropanoyl)transferase] S-(2-methylbutanoyl)dihydrolipoyllysine + Thiamin diphosphate. 2-Methyl-1-hydroxybutyl-ThPP + Enzyme N6-(lipoyl)lysine <=> [Dihydrolipoyllysine-residue (2-methylpropanoyl)transferase] S-(2-methylbutanoyl)dihydrolipoyllysine + Thiamin diphosphate (R07604, EC 1.2.4.4). Catalysed by 2-oxoisovalerate dehydrogenase E1 component: K0V07_03170.
- L-Valine <=> 3-Methyl-2-oxobutanoic acid. L-Valine + 2-Oxoglutarate <=> 3-Methyl-2-oxobutanoic acid + L-Glutamate (R01214, EC 2.6.1.42). Catalysed by branched-chain amino acid aminotransferase: ilvE.
- L-Isoleucine <=> (S)-3-Methyl-2-oxopentanoic acid. L-Isoleucine + 2-Oxoglutarate <=> (S)-3-Methyl-2-oxopentanoic acid + L-Glutamate (R02199, EC 2.6.1.42). Catalysed by branched-chain amino acid aminotransferase: ilvE.
